Kdo transfer to lipid IVA I

Organism: Zea mays NC358
Source: MaizeGDB_E2P2_NC358 E2P2 pathway table (computationally predicted pathway/genome database)

Identifier: KDOSYN-PWY
Pathway class: Kdo Transfer to Lipid IVA
Linked pathways: lipid A disaccharide (E. coli) -> lipid IVA biosynthesis; α-Kdo-(2->4)-α-Kdo-(2->6)-lipid IVA (E. coli) -> (Kdo)2-lipid A biosynthesis (E. coli); CMP-3-deoxy-β-D-manno-octulosonate -> CMP-3-deoxy-D-manno-octulosonate biosynthesis; lipid IVA (E. coli) -> lipid IVA biosynthesis
Evidence in the reference record: experimental

Reactions in order:
1. CMP-3-deoxy-β-D-manno-octulosonate + lipid IVA (E. coli) => α-Kdo-(2→6)-lipid IVA (E. coli) + CMP + H+ (EC 2.4.99.12; KDOTRANS-RXN)
   enzyme: lipid IVA 3-deoxy-D-manno-octulosonic acid transferase, encoded by Zm00037ab029500, Zm00037ab148150
2. CMP-3-deoxy-β-D-manno-octulosonate + α-Kdo-(2→6)-lipid IVA (E. coli) => α-Kdo-(2->4)-α-Kdo-(2->6)-lipid IVA (E. coli) + CMP + H+ (EC 2.4.99.13; KDOTRANS2-RXN)
   enzyme: (Kdo)-lipid IVA 3-deoxy-D-manno-octulosonic acid transferase, encoded by Zm00037ab029500, Zm00037ab148150

Genes (2): Zm00037ab029500, Zm00037ab148150
